# Sspn
Organism: Mus musculus (translated from human by orthology)
Identifier: E9Q8Y7

Regulation collected from pathway and interaction resources:
1. Btf3 (Transcription factor BTF3) represses transcription of Sspn [TRRUST; PMID 17312387]